# Folate transport and metabolism - Desulfobacula toluolica
KEGG pathway dto04981
Organism: Desulfobacula toluolica (Prokaryotes > Bacteria > Thermodesulfobacteriota > Desulfobacula)
Derived from the reference map by orthology, which does not show that the pathway is active here.
Class: Organismal Systems > Digestive system

Genes:
  TOL2_C28390: predicted dihydropteroate synthase [K00548; EC 2.1.1.13]
  TOL2_C02240: putative thymidylate synthase [K00560; EC 2.1.1.45]
  glyA (TOL2_C33730): GlyA: serine hydroxymethyltransferase [K00600; EC 2.1.2.1]
  TOL2_C05930: 5-formyltetrahydrofolate cyclo-ligase [K01934; EC 6.3.3.2]
